# Phenylalanine, tyrosine and tryptophan biosynthesis - Hevea brasiliensis (rubber tree)
KEGG pathway hbr00400
Organism: Hevea brasiliensis (rubber tree) (Eukaryotes > Plants > Eudicots > Spurge family)
Derived from the reference map by orthology, which does not show that the pathway is active here.
Class: Metabolism > Amino acid metabolism

[Shikimate pathway, phosphoenolpyruvate + erythrose-4P => chorismate (module M00022, complete in this genome)]
1) Phosphoenolpyruvate + D-Erythrose 4-phosphate => 2-Dehydro-3-deoxy-D-arabino-heptonate 7-phosphate. Phosphoenolpyruvate + D-Erythrose 4-phosphate + H2O <=> 2-Dehydro-3-deoxy-D-arabino-heptonate 7-phosphate + Orthophosphate (R01826, EC 2.5.1.54). Catalysed by 3-deoxy-7-phosphoheptulonate synthase: 110659509, 110662847, 110670249, 110670251, 110666650, 110633533, 110636688.
2) 2-Dehydro-3-deoxy-D-arabino-heptonate 7-phosphate => 3-Dehydroquinate. 2-Dehydro-3-deoxy-D-arabino-heptonate 7-phosphate <=> 3-Dehydroquinate + Orthophosphate (R03083, EC 4.2.3.4). Catalysed by 3-dehydroquinate synthase: 110664879, 110631974.
3) 3-Dehydroquinate <=> 3-Dehydroshikimate. 3-Dehydroquinate <=> 3-Dehydroshikimate + H2O (R03084, EC 4.2.1.10). Catalysed by 3-dehydroquinate dehydratase / shikimate dehydrogenase: 110656907, 110656908, 110665548, 110649444, 110633473, 110633474, 110633475, 110635506, 110635507, 110635539, 110631945.
4) 3-Dehydroshikimate <=> Shikimate. Shikimate + NADP+ <=> 3-Dehydroshikimate + NADPH + H+ (R02413, EC 1.1.1.25). Catalysed by 3-dehydroquinate dehydratase / shikimate dehydrogenase: 110656907, 110656908, 110665548, 110649444, 110633473, 110633474, 110633475, 110635506, 110635507, 110635539, 110631945.
5) Shikimate => Shikimate 3-phosphate. ATP + Shikimate <=> ADP + Shikimate 3-phosphate (R02412, EC 2.7.1.71). Catalysed by shikimate kinase: 110670409, 110653024, 110632216.
6) Shikimate 3-phosphate <=> 5-O-(1-Carboxyvinyl)-3-phosphoshikimate. Phosphoenolpyruvate + Shikimate 3-phosphate <=> Orthophosphate + 5-O-(1-Carboxyvinyl)-3-phosphoshikimate (R03460, EC 2.5.1.19). Catalysed by 3-phosphoshikimate 1-carboxyvinyltransferase: 110656222, 110663006.
7) 5-O-(1-Carboxyvinyl)-3-phosphoshikimate => Chorismate. 5-O-(1-Carboxyvinyl)-3-phosphoshikimate <=> Chorismate + Orthophosphate (R01714, EC 4.2.3.5). Catalysed by chorismate synthase: 110651992.

[Tryptophan biosynthesis, chorismate => tryptophan (module M00023, complete in this genome)]
1) Chorismate => Anthranilate. Chorismate + Ammonia <=> Anthranilate + Pyruvate + H2O (R00985, EC 4.1.3.27). Catalysed by anthranilate synthase component I: 110652137, 110649007, 110633320; anthranilate synthase component II: 110667583, 110636081. Alternatively: Chorismate + L-Glutamine <=> Anthranilate + Pyruvate + L-Glutamate (R00986, EC 4.1.3.27). Catalysed by anthranilate synthase component I: 110652137, 110649007, 110633320; anthranilate synthase component II: 110667583, 110636081.
2) Anthranilate <=> N-(5-Phospho-D-ribosyl)anthranilate. N-(5-Phospho-D-ribosyl)anthranilate + Diphosphate <=> Anthranilate + 5-Phospho-alpha-D-ribose 1-diphosphate (R01073, EC 2.4.2.18). Catalysed by anthranilate phosphoribosyltransferase: 110668130, 110642820.
3) N-(5-Phospho-D-ribosyl)anthranilate <=> 1-(2-Carboxyphenylamino)-1-deoxy-D-ribulose 5-phosphate (R03509, EC 5.3.1.24). Catalysed by phosphoribosylanthranilate isomerase: 110648983, 110657238.
4) 1-(2-Carboxyphenylamino)-1-deoxy-D-ribulose 5-phosphate <=> Indoleglycerol phosphate. 1-(2-Carboxyphenylamino)-1-deoxy-D-ribulose 5-phosphate <=> Indoleglycerol phosphate + CO2 + H2O (R03508, EC 4.1.1.48). Catalysed by indole-3-glycerol phosphate synthase: 110647339, 110647346, 110641517.
5) Indoleglycerol phosphate <=> L-Tryptophan. L-Serine + Indoleglycerol phosphate <=> L-Tryptophan + D-Glyceraldehyde 3-phosphate + H2O (R02722, EC 4.2.1.20). Catalysed by tryptophan synthase alpha chain: 110665451, 110659665; tryptophan synthase beta chain: 110668804, 110649481, 110633175, 110633188; tryptophan synthase beta chain: 110671584, 110671587.

[Phenylalanine biosynthesis, chorismate => arogenate => phenylalanine (module M00910, complete in this genome)]
1) Chorismate <=> Prephenate (R01715, EC 5.4.99.5). Catalysed by chorismate mutase: 110673909, 110663648, 110666181, 110643354.
2) Prephenate => L-Arogenate. Oxaloacetate + L-Arogenate <=> L-Aspartate + Prephenate (R01731, EC 2.6.1.78). Catalysed by bifunctional aspartate aminotransferase and glutamate/aspartate-prephenate aminotransferase: 110648820, 110649712. Alternatively: L-Arogenate + 2-Oxoglutarate <=> Prephenate + L-Glutamate (R07276, EC 2.6.1.79). Catalysed by bifunctional aspartate aminotransferase and glutamate/aspartate-prephenate aminotransferase: 110648820, 110649712.
3) L-Arogenate => L-Phenylalanine. L-Arogenate <=> L-Phenylalanine + H2O + CO2 (R00691, EC 4.2.1.51, 4.2.1.91). Catalysed by arogenate/prephenate dehydratase: 110667795, 110670598, 110646524, 110646527, 110652686, 110652687, 110639478, 110632857.

[Phenylalanine biosynthesis, chorismate => phenylpyruvate => phenylalanine (module M00024, partly present)]
1) Chorismate <=> Prephenate. Reaction R01715 (110673909, 110663648, 110666181, 110643354), as in step 1 of module M00910.
2) Prephenate => Phenylpyruvate. Prephenate <=> Phenylpyruvate + H2O + CO2 (R01373, EC 4.2.1.51, 4.2.1.91). Catalysed by arogenate/prephenate dehydratase: 110667795, 110670598, 110646524, 110646527, 110652686, 110652687, 110639478, 110632857.
3) Phenylpyruvate <=> L-Phenylalanine. L-Phenylalanine + 2-Oxoglutarate <=> Phenylpyruvate + L-Glutamate (R00694, EC 2.6.1.1, 2.6.1.5, 2.6.1.9). Catalysed by aspartate aminotransferase, chloroplastic: 110662951; tyrosine aminotransferase: 110655282, 110665423, 110665424, 110636295, 110642734; histidinol-phosphate aminotransferase: 110646401, 110635290; aspartate aminotransferase, cytoplasmic: 110644138, 110654282, 110636156; aspartate aminotransferase, mitochondrial: 110671398, 110657038; bifunctional aspartate aminotransferase and glutamate/aspartate-prephenate aminotransferase: 110648820, 110649712.

[Further reactions]
  3-(4-Hydroxyphenyl)pyruvate <=> L-Tyrosine. L-Tyrosine + 2-Oxoglutarate <=> 3-(4-Hydroxyphenyl)pyruvate + L-Glutamate (R00734, EC 2.6.1.1, 2.6.1.5, 2.6.1.9). Catalysed by aspartate aminotransferase, chloroplastic: 110662951; tyrosine aminotransferase: 110655282, 110665423, 110665424, 110636295, 110642734; histidinol-phosphate aminotransferase: 110646401, 110635290; aspartate aminotransferase, cytoplasmic: 110644138, 110654282, 110636156; aspartate aminotransferase, mitochondrial: 110671398, 110657038; bifunctional aspartate aminotransferase and glutamate/aspartate-prephenate aminotransferase: 110648820, 110649712.
  L-Arogenate => L-Tyrosine. L-Arogenate + NADP+ <=> L-Tyrosine + CO2 + NADPH + H+ (R00733, EC 1.3.1.78). Catalysed by arogenate dehydrogenase (NADP+), plant: 110648210, 110671430, 110650063.
  Indoleglycerol phosphate <=> Indole. Indoleglycerol phosphate <=> Indole + D-Glyceraldehyde 3-phosphate (R02340, EC 4.2.1.20). Catalysed by tryptophan synthase alpha chain: 110665451, 110659665; tryptophan synthase beta chain: 110668804, 110649481, 110633175, 110633188; tryptophan synthase beta chain: 110671584, 110671587.
  Indole => L-Tryptophan. L-Serine + Indole <=> L-Tryptophan + H2O (R00674, EC 4.2.1.20). Catalysed by tryptophan synthase alpha chain: 110665451, 110659665; tryptophan synthase beta chain: 110668804, 110649481, 110633175, 110633188; tryptophan synthase beta chain: 110671584, 110671587.

[Compounds on the reference map, across all species]
Phosphoenolpyruvate; L-Tryptophan; L-Phenylalanine; L-Tyrosine; Anthranilate; 5-Phospho-alpha-D-ribose 1-diphosphate; Phenylpyruvate; 3,4-Dihydroxybenzoate; Chorismate; Prephenate; D-Erythrose 4-phosphate; Quinate; D-Fructose 1,6-bisphosphate; L-Aspartate 4-semialdehyde; Indole; Shikimate; 3-Hydroxybenzoate; L-Arogenate; 3-Dehydroquinate; D-Fructose 1-phosphate; 3-(4-Hydroxyphenyl)pyruvate; 5-O-(1-Carboxyvinyl)-3-phosphoshikimate; 1-(2-Carboxyphenylamino)-1-deoxy-D-ribulose 5-phosphate; 3-Dehydroshikimate; Shikimate 3-phosphate; Indoleglycerol phosphate; N-(5-Phospho-D-ribosyl)anthranilate; 2-Dehydro-3-deoxy-D-arabino-heptonate 7-phosphate; 6-Deoxy-5-ketofructose 1-phosphate; 2-Amino-3,7-dideoxy-D-threo-hept-6-ulosonic acid; L-Homophenylalanine; 2-Oxo-4-phenylbutyric acid; 2-Benzylmalic acid; 3-Benzylmalic acid; (4R,5R)-4,5-Dihydroxycyclohexa-1(6),2-diene-1-carboxylate

[Modules complete in this genome]
  Shikimate pathway, phosphoenolpyruvate + erythrose-4P => chorismate (M00022)
  Tryptophan biosynthesis, chorismate => tryptophan (M00023)
  Tyrosine biosynthesis, chorismate => arogenate => tyrosine (M00040)
  Phenylalanine biosynthesis, chorismate => arogenate => phenylalanine (M00910)

[Related pathways]
  Glycolysis / Gluconeogenesis; Pentose phosphate pathway; Ubiquinone and other terpenoid-quinone biosynthesis; Tyrosine metabolism; Phenylalanine metabolism; Tryptophan metabolism; Carbon fixation by Calvin cycle; Folate biosynthesis; Phenylpropanoid biosynthesis; Isoquinoline alkaloid biosynthesis; Tropane, piperidine and pyridine alkaloid biosynthesis; Glucosinolate biosynthesis
